One subsystem of EMBL GEMs Rhodohalobacter halophilus JZ3C29, a genome-scale metabolic model of Rhodohalobacter halophilus JZ3C29: 8 reactions and 6 genes.
The model file names no subsystems; reactions are grouped by the subsystem or pathway that their identifiers have in BiGG, VMH, KEGG or MetaCyc, so a group may be only a fragment of its pathway.

reaction | equation | compartment | EC | gene rule | PMID
Glucose 6 phosphate isomerase | D-Glucose 6-phosphate <=> Beta D glucose 6 phosphate | cytosol | 5.3.1.9 | WP_069130985.1 | -
Ribose-5-phosphate isomerase | Alpha-D-Ribose 5-phosphate <=> D-Ribulose 5-phosphate | cytosol | 5.3.1.6 | WP_069133045.1 | -
Ribulose 5-phosphate 3-epimerase | D-Ribulose 5-phosphate <=> D-Xylulose 5-phosphate | cytosol | 5.1.3.1 | WP_069130327.1 | -
Transketolase | Alpha-D-Ribose 5-phosphate + D-Xylulose 5-phosphate <=> Glyceraldehyde 3-phosphate + Sedoheptulose 7-phosphate | cytosol | 2.2.1.1 | WP_069130855.1 | -
Transaldolase | Glyceraldehyde 3-phosphate + Sedoheptulose 7-phosphate <=> D-Erythrose 4-phosphate + D-Fructose 6-phosphate | cytosol | 2.2.1.2 | WP_069132520.1 | -
Sedoheptulose 1,7-bisphosphate D-glyceraldehyde-3-phosphate-lyase | Sedoheptulose 1,7-bisphosphate <=> Dihydroxyacetone phosphate + D-Erythrose 4-phosphate | cytosol | 4.1.2.13 | - | -
Transketolase | D-Erythrose 4-phosphate + D-Xylulose 5-phosphate <=> D-Fructose 6-phosphate + Glyceraldehyde 3-phosphate | cytosol | 2.2.1.1 | WP_069130855.1 | -
Phosphofructokinase (s7p) | ATP + Sedoheptulose 7-phosphate => ADP + H+ + Sedoheptulose 1,7-bisphosphate | cytosol | 2.7.1.11 | WP_069130984.1 | -

Genes: WP_069130985.1, WP_069130984.1, WP_069130327.1, WP_069133045.1, WP_069132520.1, WP_069130855.1

Subsystem: Pentose phosphate pathway